Phospholipid metabolism in Streptomyces mutabilis

Class: Lipid metabolism. Proteins placed by automatic annotation (unreviewed entries).

Member: CDP-diacylglycerol--glycerol-3-phosphate 1-phosphatidyltransferase (EC 2.7.8.5). Genes: FM21_21295 (A0A086MWT7)
  a CDP-1,2-diacyl-sn-glycerol + sn-glycerol 3-phosphate = a 1,2-diacyl-sn-glycero-3-phospho-(1'-sn-glycero-3'-phosphate) + CMP + H(+) [RHEA:12593]
Other members. Genes: FM21_11265 (A0A086N675)
